A KEGG organism pathway
Organism: Pseudogemmobacter blasticus (Prokaryotes > Bacteria > Alphaproteobacteria > Pseudogemmobacter)
Derived from the reference map by orthology, which does not show that the pathway is active here.

[Reaction sequence 1]
1) Acetyl-[acyl-carrier protein] + Malonyl-[acyl-carrier protein] => Acetoacetyl-[acp]. Acetyl-[acyl-carrier protein] + Malonyl-[acyl-carrier protein] <=> Acetoacetyl-[acp] + CO2 + Acyl-carrier protein (R04355, EC 2.3.1.179, 2.3.1.41). Catalysed by 3-oxoacyl-[acyl-carrier-protein] synthase I: B6K69_06125; 3-oxoacyl-[acyl-carrier-protein] synthase II: B6K69_00970.
2) Acetoacetyl-[acp] <=> (3R)-3-Hydroxybutanoyl-[acyl-carrier protein]. (3R)-3-Hydroxybutanoyl-[acyl-carrier protein] + NADP+ <=> Acetoacetyl-[acp] + NADPH + H+ (R04533, EC 1.1.1.100). Catalysed by 3-oxoacyl-[acyl-carrier protein] reductase: B6K69_00560, B6K69_01760, B6K69_05235, B6K69_08385.
3) (3R)-3-Hydroxybutanoyl-[acyl-carrier protein] <=> But-2-enoyl-[acyl-carrier protein]. (3R)-3-Hydroxybutanoyl-[acyl-carrier protein] <=> But-2-enoyl-[acyl-carrier protein] + H2O (R04428, EC 4.2.1.59). Catalysed by 3-hydroxyacyl-[acyl-carrier protein] dehydratase / trans-2-decenoyl-[acyl-carrier protein] isomerase: B6K69_06120; 3-hydroxyacyl-[acyl-carrier-protein] dehydratase: B6K69_03105.
4) But-2-enoyl-[acyl-carrier protein] <=> Butyryl-[acp]. Butyryl-[acp] + NAD+ <=> But-2-enoyl-[acyl-carrier protein] + NADH + H+ (R04429, EC 1.3.1.9). Catalysed by enoyl-[acyl-carrier protein] reductase I: B6K69_04675, B6K69_06130. Alternatively: Butyryl-[acp] + NADP+ <=> But-2-enoyl-[acyl-carrier protein] + NADPH + H+ (R04430, EC 1.3.1.10). Catalysed by enoyl-[acyl-carrier protein] reductase I: B6K69_04675, B6K69_06130.
5) Butyryl-[acp] + Malonyl-[acyl-carrier protein] => 3-Oxohexanoyl-[acp]. Butyryl-[acp] + Malonyl-[acyl-carrier protein] <=> 3-Oxohexanoyl-[acp] + CO2 + Acyl-carrier protein (R04952, EC 2.3.1.179, 2.3.1.41). Catalysed by 3-oxoacyl-[acyl-carrier-protein] synthase I: B6K69_06125; 3-oxoacyl-[acyl-carrier-protein] synthase II: B6K69_00970.
6) 3-Oxohexanoyl-[acp] <=> (3R)-3-Hydroxyhexanoyl-[acyl-carrier protein]. (3R)-3-Hydroxyhexanoyl-[acyl-carrier protein] + NADP+ <=> 3-Oxohexanoyl-[acp] + NADPH + H+ (R04953, EC 1.1.1.100). Catalysed by 3-oxoacyl-[acyl-carrier protein] reductase: B6K69_00560, B6K69_01760, B6K69_05235, B6K69_08385.
7) (3R)-3-Hydroxyhexanoyl-[acyl-carrier protein] <=> trans-Hex-2-enoyl-[acp]. (3R)-3-Hydroxyhexanoyl-[acyl-carrier protein] <=> trans-Hex-2-enoyl-[acp] + H2O (R04954, EC 4.2.1.59). Catalysed by 3-hydroxyacyl-[acyl-carrier protein] dehydratase / trans-2-decenoyl-[acyl-carrier protein] isomerase: B6K69_06120; 3-hydroxyacyl-[acyl-carrier-protein] dehydratase: B6K69_03105.
8) trans-Hex-2-enoyl-[acp] <=> Hexanoyl-[acp]. Hexanoyl-[acp] + NAD+ <=> trans-Hex-2-enoyl-[acp] + NADH + H+ (R04955, EC 1.3.1.9). Catalysed by enoyl-[acyl-carrier protein] reductase I: B6K69_04675, B6K69_06130. Alternatively: Hexanoyl-[acp] + NADP+ <=> trans-Hex-2-enoyl-[acp] + NADPH + H+ (R04956, EC 1.3.1.10). Catalysed by enoyl-[acyl-carrier protein] reductase I: B6K69_04675, B6K69_06130.
9) Hexanoyl-[acp] + Malonyl-[acyl-carrier protein] => 3-Oxooctanoyl-[acp]. Hexanoyl-[acp] + Malonyl-[acyl-carrier protein] <=> 3-Oxooctanoyl-[acp] + CO2 + Acyl-carrier protein (R04957, EC 2.3.1.179, 2.3.1.41). Catalysed by 3-oxoacyl-[acyl-carrier-protein] synthase I: B6K69_06125; 3-oxoacyl-[acyl-carrier-protein] synthase II: B6K69_00970.
10) 3-Oxooctanoyl-[acp] <=> (3R)-3-Hydroxyoctanoyl-[acyl-carrier protein]. (3R)-3-Hydroxyoctanoyl-[acyl-carrier protein] + NADP+ <=> 3-Oxooctanoyl-[acp] + NADPH + H+ (R04536, EC 1.1.1.100). Catalysed by 3-oxoacyl-[acyl-carrier protein] reductase: B6K69_00560, B6K69_01760, B6K69_05235, B6K69_08385.
11) (3R)-3-Hydroxyoctanoyl-[acyl-carrier protein] <=> trans-Oct-2-enoyl-[acp]. (3R)-3-Hydroxyoctanoyl-[acyl-carrier protein] <=> trans-Oct-2-enoyl-[acp] + H2O (R04537, EC 4.2.1.59). Catalysed by 3-hydroxyacyl-[acyl-carrier protein] dehydratase / trans-2-decenoyl-[acyl-carrier protein] isomerase: B6K69_06120; 3-hydroxyacyl-[acyl-carrier-protein] dehydratase: B6K69_03105.
12) trans-Oct-2-enoyl-[acp] <=> Octanoyl-[acp]. Octanoyl-[acp] + NAD+ <=> trans-Oct-2-enoyl-[acp] + NADH + H+ (R04958, EC 1.3.1.9). Catalysed by enoyl-[acyl-carrier protein] reductase I: B6K69_04675, B6K69_06130. Alternatively: Octanoyl-[acp] + NADP+ <=> trans-Oct-2-enoyl-[acp] + NADPH + H+ (R04959, EC 1.3.1.10). Catalysed by enoyl-[acyl-carrier protein] reductase I: B6K69_04675, B6K69_06130.
13) Octanoyl-[acp] + Malonyl-[acyl-carrier protein] => 3-Oxodecanoyl-[acp]. Octanoyl-[acp] + Malonyl-[acyl-carrier protein] <=> 3-Oxodecanoyl-[acp] + CO2 + Acyl-carrier protein (R04960, EC 2.3.1.179, 2.3.1.41). Catalysed by 3-oxoacyl-[acyl-carrier-protein] synthase I: B6K69_06125; 3-oxoacyl-[acyl-carrier-protein] synthase II: B6K69_00970.
14) 3-Oxodecanoyl-[acp] <=> (3R)-3-Hydroxydecanoyl-[acyl-carrier protein]. (3R)-3-Hydroxydecanoyl-[acyl-carrier protein] + NADP+ <=> 3-Oxodecanoyl-[acp] + NADPH (R04534, EC 1.1.1.100). Catalysed by 3-oxoacyl-[acyl-carrier protein] reductase: B6K69_00560, B6K69_01760, B6K69_05235, B6K69_08385.
15) (3R)-3-Hydroxydecanoyl-[acyl-carrier protein] <=> trans-Dec-2-enoyl-[acp]. (3R)-3-Hydroxydecanoyl-[acyl-carrier protein] <=> trans-Dec-2-enoyl-[acp] + H2O (R04535, EC 4.2.1.59). Catalysed by 3-hydroxyacyl-[acyl-carrier protein] dehydratase / trans-2-decenoyl-[acyl-carrier protein] isomerase: B6K69_06120; 3-hydroxyacyl-[acyl-carrier-protein] dehydratase: B6K69_03105.
16) trans-Dec-2-enoyl-[acp] <=> Decanoyl-[acp]. Decanoyl-[acp] + NAD+ <=> trans-Dec-2-enoyl-[acp] + NADH + H+ (R04961, EC 1.3.1.9). Catalysed by enoyl-[acyl-carrier protein] reductase I: B6K69_04675, B6K69_06130. Alternatively: Decanoyl-[acp] + NADP+ <=> trans-Dec-2-enoyl-[acp] + NADPH + H+ (R04962, EC 1.3.1.10). Catalysed by enoyl-[acyl-carrier protein] reductase I: B6K69_04675, B6K69_06130.
17) Decanoyl-[acp] + Malonyl-[acyl-carrier protein] => 3-Oxododecanoyl-[acp]. Decanoyl-[acp] + Malonyl-[acyl-carrier protein] <=> 3-Oxododecanoyl-[acp] + CO2 + Acyl-carrier protein (R04963, EC 2.3.1.179, 2.3.1.41). Catalysed by 3-oxoacyl-[acyl-carrier-protein] synthase I: B6K69_06125; 3-oxoacyl-[acyl-carrier-protein] synthase II: B6K69_00970.
18) 3-Oxododecanoyl-[acp] <=> (3R)-3-Hydroxydodecanoyl-[acyl-carrier protein]. (3R)-3-Hydroxydodecanoyl-[acyl-carrier protein] + NADP+ <=> 3-Oxododecanoyl-[acp] + NADPH + H+ (R04964, EC 1.1.1.100). Catalysed by 3-oxoacyl-[acyl-carrier protein] reductase: B6K69_00560, B6K69_01760, B6K69_05235, B6K69_08385.
19) (3R)-3-Hydroxydodecanoyl-[acyl-carrier protein] <=> trans-Dodec-2-enoyl-[acp]. (3R)-3-Hydroxydodecanoyl-[acyl-carrier protein] <=> trans-Dodec-2-enoyl-[acp] + H2O (R04965, EC 4.2.1.59). Catalysed by 3-hydroxyacyl-[acyl-carrier protein] dehydratase / trans-2-decenoyl-[acyl-carrier protein] isomerase: B6K69_06120; 3-hydroxyacyl-[acyl-carrier-protein] dehydratase: B6K69_03105.
20) trans-Dodec-2-enoyl-[acp] <=> Dodecanoyl-[acyl-carrier protein]. Dodecanoyl-[acyl-carrier protein] + NAD+ <=> trans-Dodec-2-enoyl-[acp] + NADH + H+ (R04724, EC 1.3.1.9). Catalysed by enoyl-[acyl-carrier protein] reductase I: B6K69_04675, B6K69_06130. Alternatively: Dodecanoyl-[acyl-carrier protein] + NADP+ <=> trans-Dodec-2-enoyl-[acp] + NADPH + H+ (R04725, EC 1.3.1.10). Catalysed by enoyl-[acyl-carrier protein] reductase I: B6K69_04675, B6K69_06130.
21) Dodecanoyl-[acyl-carrier protein] + Malonyl-[acyl-carrier protein] => 3-Oxotetradecanoyl-[acp]. Dodecanoyl-[acyl-carrier protein] + Malonyl-[acyl-carrier protein] <=> 3-Oxotetradecanoyl-[acp] + CO2 + Acyl-carrier protein (R04726, EC 2.3.1.179, 2.3.1.41). Catalysed by 3-oxoacyl-[acyl-carrier-protein] synthase I: B6K69_06125; 3-oxoacyl-[acyl-carrier-protein] synthase II: B6K69_00970.
22) 3-Oxotetradecanoyl-[acp] <=> (3R)-3-Hydroxytetradecanoyl-[acyl-carrier protein]. (3R)-3-Hydroxytetradecanoyl-[acyl-carrier protein] + NADP+ <=> 3-Oxotetradecanoyl-[acp] + NADPH + H+ (R04566, EC 1.1.1.100). Catalysed by 3-oxoacyl-[acyl-carrier protein] reductase: B6K69_00560, B6K69_01760, B6K69_05235, B6K69_08385.
23) (3R)-3-Hydroxytetradecanoyl-[acyl-carrier protein] <=> trans-Tetradec-2-enoyl-[acp]. (3R)-3-Hydroxytetradecanoyl-[acyl-carrier protein] <=> trans-Tetradec-2-enoyl-[acp] + H2O (R04568, EC 4.2.1.59). Catalysed by 3-hydroxyacyl-[acyl-carrier protein] dehydratase / trans-2-decenoyl-[acyl-carrier protein] isomerase: B6K69_06120; 3-hydroxyacyl-[acyl-carrier-protein] dehydratase: B6K69_03105.
24) trans-Tetradec-2-enoyl-[acp] <=> Tetradecanoyl-[acp]. Tetradecanoyl-[acp] + NAD+ <=> trans-Tetradec-2-enoyl-[acp] + NADH + H+ (R04966, EC 1.3.1.9). Catalysed by enoyl-[acyl-carrier protein] reductase I: B6K69_04675, B6K69_06130. Alternatively: Tetradecanoyl-[acp] + NADP+ <=> trans-Tetradec-2-enoyl-[acp] + NADPH + H+ (R04967, EC 1.3.1.10). Catalysed by enoyl-[acyl-carrier protein] reductase I: B6K69_04675, B6K69_06130.
25) Tetradecanoyl-[acp] + Malonyl-[acyl-carrier protein] => 3-Oxohexadecanoyl-[acp]. Tetradecanoyl-[acp] + Malonyl-[acyl-carrier protein] <=> 3-Oxohexadecanoyl-[acp] + CO2 + Acyl-carrier protein (R04968, EC 2.3.1.179, 2.3.1.41). Catalysed by 3-oxoacyl-[acyl-carrier-protein] synthase I: B6K69_06125; 3-oxoacyl-[acyl-carrier-protein] synthase II: B6K69_00970.
26) 3-Oxohexadecanoyl-[acp] <=> (3R)-3-Hydroxypalmitoyl-[acyl-carrier protein]. (3R)-3-Hydroxypalmitoyl-[acyl-carrier protein] + NADP+ <=> 3-Oxohexadecanoyl-[acp] + NADPH + H+ (R04543, EC 1.1.1.100). Catalysed by 3-oxoacyl-[acyl-carrier protein] reductase: B6K69_00560, B6K69_01760, B6K69_05235, B6K69_08385.
27) (3R)-3-Hydroxypalmitoyl-[acyl-carrier protein] <=> trans-Hexadec-2-enoyl-[acp]. (3R)-3-Hydroxypalmitoyl-[acyl-carrier protein] <=> trans-Hexadec-2-enoyl-[acp] + H2O (R04544, EC 4.2.1.59). Catalysed by 3-hydroxyacyl-[acyl-carrier protein] dehydratase / trans-2-decenoyl-[acyl-carrier protein] isomerase: B6K69_06120; 3-hydroxyacyl-[acyl-carrier-protein] dehydratase: B6K69_03105.
28) trans-Hexadec-2-enoyl-[acp] <=> Hexadecanoyl-[acp]. Hexadecanoyl-[acp] + NAD+ <=> trans-Hexadec-2-enoyl-[acp] + NADH + H+ (R04969, EC 1.3.1.9). Catalysed by enoyl-[acyl-carrier protein] reductase I: B6K69_04675, B6K69_06130. Alternatively: Hexadecanoyl-[acp] + NADP+ <=> trans-Hexadec-2-enoyl-[acp] + NADPH + H+ (R04970, EC 1.3.1.10). Catalysed by enoyl-[acyl-carrier protein] reductase I: B6K69_04675, B6K69_06130.

[Reaction sequence 2 (genes listed for only part of it)]
1) Acetyl-CoA <=> Malonyl-CoA. ATP + Acetyl-CoA + HCO3- <=> ADP + Orthophosphate + Malonyl-CoA (R00742, EC 6.4.1.2). Catalysed by acetyl-CoA carboxylase, biotin carboxylase subunit: B6K69_04235; acetyl-CoA carboxylase carboxyl transferase subunit alpha: B6K69_09740; acetyl-CoA carboxylase carboxyl transferase subunit beta: B6K69_11500; acetyl-CoA carboxylase biotin carboxyl carrier protein: B6K69_04230.
2) Malonyl-CoA => Malonyl-[acyl-carrier protein]. Malonyl-CoA + Acyl-carrier protein <=> CoA + Malonyl-[acyl-carrier protein] (R01626, EC 2.3.1.39). Catalysed by [acyl-carrier-protein] S-malonyltransferase: B6K69_01755, B6K69_10545.
3) From the substrate of step 1: Acetyl-CoA => Acetyl-[acyl-carrier protein]. Reaction R01624. No gene is listed for this step.
4) Acetyl-[acyl-carrier protein] + Malonyl-[acyl-carrier protein] => Acetoacetyl-[acp]. Reaction R04355 (B6K69_06125, B6K69_00970), as in step 1 of reaction sequence 1.
  Alternative to steps 3-4: Acetyl-CoA + Malonyl-[acyl-carrier protein] => Acetoacetyl-[acp]. Acetyl-CoA + Malonyl-[acyl-carrier protein] <=> Acetoacetyl-[acp] + CoA + CO2 (R10707, EC 2.3.1.180). Catalysed by 3-oxoacyl-[acyl-carrier-protein] synthase III: B6K69_01290, B6K69_16240.

[Further reactions]
  Acyl-[acyl-carrier protein] + Malonyl-[acyl-carrier protein] => 3-Oxoacyl-[acyl-carrier protein]. Acyl-[acyl-carrier protein] + Malonyl-[acyl-carrier protein] <=> 3-Oxoacyl-[acyl-carrier protein] + CO2 + Acyl-carrier protein (R02768, EC 2.3.1.179, 2.3.1.41). Catalysed by 3-oxoacyl-[acyl-carrier-protein] synthase I: B6K69_06125; 3-oxoacyl-[acyl-carrier-protein] synthase II: B6K69_00970.
  3-Oxoacyl-[acyl-carrier protein] <=> (3R)-3-Hydroxyacyl-[acyl-carrier protein]. (3R)-3-Hydroxyacyl-[acyl-carrier protein] + NADP+ <=> 3-Oxoacyl-[acyl-carrier protein] + NADPH + H+ (R02767, EC 1.1.1.100). Catalysed by 3-oxoacyl-[acyl-carrier protein] reductase: B6K69_00560, B6K69_01760, B6K69_05235, B6K69_08385.
  (3R)-3-Hydroxyacyl-[acyl-carrier protein] <=> trans-2,3-Dehydroacyl-[acyl-carrier protein]. (3R)-3-Hydroxyacyl-[acyl-carrier protein] <=> trans-2,3-Dehydroacyl-[acyl-carrier protein] + H2O (R10208, EC 4.2.1.59). Catalysed by 3-hydroxyacyl-[acyl-carrier protein] dehydratase / trans-2-decenoyl-[acyl-carrier protein] isomerase: B6K69_06120; 3-hydroxyacyl-[acyl-carrier-protein] dehydratase: B6K69_03105.
  trans-2,3-Dehydroacyl-[acyl-carrier protein] <=> Acyl-[acyl-carrier protein]. Acyl-[acyl-carrier protein] + NAD+ <=> trans-2,3-Dehydroacyl-[acyl-carrier protein] + NADH + H+ (R01403, EC 1.3.1.9). Catalysed by enoyl-[acyl-carrier protein] reductase I: B6K69_04675, B6K69_06130.
  trans-2,3-Dehydroacyl-[acyl-carrier protein] <=> Acyl-[acyl-carrier protein]. Acyl-[acyl-carrier protein] + NADP+ <=> trans-2,3-Dehydroacyl-[acyl-carrier protein] + NADPH + H+ (R01404, EC 1.3.1.10). Catalysed by enoyl-[acyl-carrier protein] reductase I: B6K69_04675, B6K69_06130.
  Hexadecanoyl-[acp] + Malonyl-[acyl-carrier protein] => 3-Oxostearoyl-[acp]. Hexadecanoyl-[acp] + Malonyl-[acyl-carrier protein] <=> 3-Oxostearoyl-[acp] + Acyl-carrier protein + CO2 (R07762, EC 2.3.1.179, 2.3.1.41). Catalysed by 3-oxoacyl-[acyl-carrier-protein] synthase I: B6K69_06125; 3-oxoacyl-[acyl-carrier-protein] synthase II: B6K69_00970.
  3-Oxostearoyl-[acp] <=> (3R)-3-Hydroxyoctadecanoyl-[acyl-carrier protein]. 3-Oxostearoyl-[acp] + NADPH + H+ <=> (3R)-3-Hydroxyoctadecanoyl-[acyl-carrier protein] + NADP+ (R07763, EC 1.1.1.100). Catalysed by 3-oxoacyl-[acyl-carrier protein] reductase: B6K69_00560, B6K69_01760, B6K69_05235, B6K69_08385.
  (3R)-3-Hydroxyoctadecanoyl-[acyl-carrier protein] <=> (2E)-Octadecenoyl-[acp]. (3R)-3-Hydroxyoctadecanoyl-[acyl-carrier protein] <=> (2E)-Octadecenoyl-[acp] + H2O (R07764, EC 2.3.1.-, 4.2.1.-). Catalysed by 3-hydroxyacyl-[acyl-carrier-protein] dehydratase: B6K69_03105.
  (2E)-Octadecenoyl-[acp] <=> Octadecanoyl-[acyl-carrier protein]. (2E)-Octadecenoyl-[acp] + NADH + H+ <=> Octadecanoyl-[acyl-carrier protein] + NAD+ (R07765, EC 1.3.1.9). Catalysed by enoyl-[acyl-carrier protein] reductase I: B6K69_04675, B6K69_06130.
  trans-Dec-2-enoyl-[acp] <=> cis-Dec-3-enoyl-[acp] (R07639, EC 5.3.3.14). Catalysed by 3-hydroxyacyl-[acyl-carrier protein] dehydratase / trans-2-decenoyl-[acyl-carrier protein] isomerase: B6K69_06120.

[Other genes on the map]
  B6K69_01365: phosphopantetheine-binding protein [K02078]
  B6K69_01765: acyl carrier protein [K02078]

[Compounds on the reference map, across all species]
Acetyl-CoA; Malonyl-CoA; Palmitoyl-CoA; Acyl-[acyl-carrier protein]; Acyl-carrier protein; Hexadecanoic acid; Malonate; Long-chain fatty acid; 3-Oxoacyl-[acyl-carrier protein]; trans-2,3-Dehydroacyl-[acyl-carrier protein]; (9Z)-Octadecenoic acid; Oleoyl-[acyl-carrier protein]; Malonyl-[acyl-carrier protein]; (3R)-3-Hydroxyacyl-[acyl-carrier protein]; Octadecanoic acid; Decanoic acid; Dodecanoic acid; Long-chain acyl-CoA; Acetyl-[acyl-carrier protein]; Octadecanoyl-[acyl-carrier protein]; cis-Dec-3-enoyl-[acp]; But-2-enoyl-[acyl-carrier protein]; (3R)-3-Hydroxybutanoyl-[acyl-carrier protein]; (3R)-3-Hydroxydecanoyl-[acyl-carrier protein]; (3R)-3-Hydroxyoctanoyl-[acyl-carrier protein]; (3R)-3-Hydroxypalmitoyl-[acyl-carrier protein]; (3R)-3-Hydroxytetradecanoyl-[acyl-carrier protein]; Dodecanoyl-[acyl-carrier protein]; Acetoacetyl-[acp]; Butyryl-[acp]; 3-Oxohexanoyl-[acp]; (3R)-3-Hydroxyhexanoyl-[acyl-carrier protein]; trans-Hex-2-enoyl-[acp]; Hexanoyl-[acp]; 3-Oxooctanoyl-[acp]; trans-Oct-2-enoyl-[acp]; Octanoyl-[acp]; 3-Oxodecanoyl-[acp]; trans-Dec-2-enoyl-[acp]; Decanoyl-[acp]; 3-Oxododecanoyl-[acp]; (3R)-3-Hydroxydodecanoyl-[acyl-carrier protein]; trans-Dodec-2-enoyl-[acp]; 3-Oxotetradecanoyl-[acp]; trans-Tetradec-2-enoyl-[acp]; Tetradecanoyl-[acp]; 3-Oxohexadecanoyl-[acp]; trans-Hexadec-2-enoyl-[acp]; Hexadecanoyl-[acp]; Octanoic acid; Tetradecanoic acid; (9Z)-Hexadecenoic acid; 3-Oxostearoyl-[acp]; (3R)-3-Hydroxyoctadecanoyl-[acyl-carrier protein]; (2E)-Octadecenoyl-[acp]; Hexadecenoyl-[acyl-carrier protein]; Long-chain acyl-[acyl-carrier protein]; n-7 Unsaturated acyl-[acyl-carrier protein]

This pathway is Fatty acid biosynthesis - Pseudogemmobacter blasticus.
KEGG pathway rbl00061
Class: Metabolism > Lipid metabolism

[Modules complete in this genome]
  beta-Oxidation, acyl-CoA synthesis (M00086)
  Fatty acid biosynthesis, initiation (M00082)
  Fatty acid biosynthesis, elongation (M00083)

[Related pathways]
  Citrate cycle (TCA cycle); Fatty acid degradation; beta-Alanine metabolism; Glycerolipid metabolism; Glycerophospholipid metabolism; Pyruvate metabolism; Lipoic acid metabolism
